Lactiplantibacillus plantarum AMT74419
======================================

Carbohydrate-active enzymes of this genome, by CAZy family (locus or protein name [GenBank protein]).
Taxonomy ID: 1590
Lineage: cellular organisms; Bacteria; Bacillati; Bacillota; Bacilli; Lactobacillales; Lactobacillaceae; Lactiplantibacillus
Glycoside Hydrolases (GH) in 58 proteins; GlycosylTransferases (GT) in 36 proteins; Carbohydrate Esterases (CE) in 1 proteins; Auxiliary Activitys (AA) in 2 proteins; Carbohydrate-Binding Modules (CBM) in 15 proteins

GH1
  HJ575_14585 [QJP86330.1]
  HJ575_13115 [QJP86062.1]
  HJ575_05755 [QJP84690.1]
  HJ575_14565 [QJP86326.1]
  HJ575_11630 [QJP85776.1]
  HJ575_01835 [QJP83998.1]
  HJ575_11635 [QJP85777.1]
  HJ575_14580 [QJP86329.1]
  HJ575_12605 [QJP85964.1]
GH2
  HJ575_14455 [QJP86308.1]
GH13
  HJ575_15010 [QJP86400.1]
  HJ575_00775 [QJP83801.1]
  HJ575_09930 [QJP86515.1]
  HJ575_00700 [QJP83786.1]
  HJ575_00790 [QJP83804.1]
  HJ575_00110 [QJP83676.1]
  HJ575_00725 [QJP83791.1]
  HJ575_13465 [QJP86129.1]
  HJ575_01075 (TreC) [QJP83860.1]
GH20
  HJ575_15030 [QJP86404.1]
GH25
  HJ575_04565 [QJP84488.1]
  HJ575_12940 [QJP86028.1]
  HJ575_07105 [QJP84944.1]
  HJ575_07500 [QJP85016.1]
  HJ575_14935 [QJP86388.1]
  HJ575_11785 [QJP85803.1]
GH25+CBM50
  HJ575_10240 [QJP86518.1]
  HJ575_04865 [QJP84540.1]
  HJ575_07135 [QJP84950.1]
GH31
  HJ575_14615 [QJP86335.1]
GH32
  HJ575_00765 [QJP83799.1]
GH36
  HJ575_14465 [QJP86310.1]
  HJ575_00755 [QJP83797.1]
GH38
  HJ575_14965 [QJP86391.1]
  HJ575_13515 [QJP86139.1]
GH42
  HJ575_14390 [QJP86295.1]
GH65
  HJ575_14600 [QJP86333.1]
  HJ575_00125 [QJP83679.1]
  HJ575_00735 [QJP83793.1]
  HJ575_07340 [QJP84988.1]
GH73
  HJ575_11105 [QJP85673.1]
  HJ575_04480 [QJP84471.1]
GH78
  HJ575_14400 [QJP86297.1]
  HJ575_14410 [QJP86299.1]
GH85+CBM32
  HJ575_00740 [QJP83794.1]
GH92
  HJ575_14980 [QJP86394.1]
GH125
  HJ575_14970 [QJP86392.1]
GH126
  HJ575_02910 [QJP84186.1]
GH170
  HJ575_11590 [QJP85768.1]
  HJ575_01010 [QJP83847.1]
  HJ575_14560 [QJP86325.1]
GHnc
  HJ575_10265 [QJP85520.1]
  HJ575_04830 [QJP84534.1]
  HJ575_07095 [QJP84942.1]
GT2
  HJ575_04970 [QJP84560.1]
  HJ575_06185 [QJP84772.1]
  HJ575_07750 [QJP85064.1]
  HJ575_08830 [QJP85272.1]
  HJ575_14710 [QJP86547.1]
  HJ575_04985 [QJP84563.1]
  HJ575_05910 [QJP84717.1]
  HJ575_11655 [QJP85781.1]
  HJ575_04965 [QJP84559.1]
  HJ575_11365 [QJP85724.1]
  HJ575_08710 [QJP85252.1]
  HJ575_09010 [QJP85307.1]
  HJ575_02925 [QJP86468.1]
  HJ575_07485 [QJP85013.1]
GT4
  HJ575_05425 (Asp1) [QJP84632.1]
  HJ575_08845 [QJP85275.1]
  HJ575_05230 [QJP84609.1]
  HJ575_05390 [QJP84625.1]
  HJ575_11920 [QJP85829.1]
  HJ575_05420 [QJP84631.1]
  HJ575_10595 [QJP85574.1]
  HJ575_11915 (Asp1) [QJP85828.1]
  HJ575_11145 [QJP85681.1]
  HJ575_05235 [QJP84610.1]
  HJ575_08840 [QJP85274.1]
GT5
  HJ575_00100 (GlgA) [QJP83674.1]
GT26
  HJ575_02340 [QJP84080.1]
GT28
  HJ575_09225 (MurG) [QJP85349.1]
GT35
  HJ575_00105 [QJP83675.1]
GT51
  HJ575_05795 [QJP84697.1]
  HJ575_07435 [QJP85004.1]
GT119
  HJ575_09000 [QJP85305.1]
  HJ575_10040 [QJP85478.1]
  HJ575_08735 [QJP85256.1]
GT122
  HJ575_04980 [QJP84562.1]
GT125
  HJ575_05005 [QJP84566.1]
CE9
  HJ575_02330 (NagA) [QJP84079.1]
AA10
  HJ575_07160 [QJP84954.1]
  HJ575_07220 [QJP84965.1]
CBM34+GH13
  HJ575_11545 [QJP85759.1]
CBM48+GH13
  HJ575_00085 (GlgB) [QJP83671.1]
CBM50
  HJ575_01245 [QJP83892.1]
  HJ575_11930 [QJP85831.1]
  HJ575_14210 [QJP86261.1]
  HJ575_01240 [QJP83891.1]
  HJ575_07965 [QJP85106.1]
  HJ575_11925 [QJP85830.1]
CBM50+CBM50
  HJ575_09100 [QJP85325.1]
CBM50+GHnc
  HJ575_12625 [QJP85968.1]
  HJ575_12620 [QJP85967.1]